Pathway: Purine metabolism - Chlamydia avium
KEGG pathway cav00230
Organism: Chlamydia avium (Prokaryotes > Bacteria > Chlamydiota > Chlamydia)
Derived from the reference map by orthology, which does not show that the pathway is active here.
Class: Metabolism > Nucleotide metabolism

[Deoxyribonucleotide biosynthesis, ADP/GDP/CDP/UDP => dATP/dGTP/dCTP/dUTP (module M00053, complete in this genome)]
1) ADP => dADP. dADP + Thioredoxin disulfide + H2O <=> Thioredoxin + ADP (R02017, EC 1.17.4.1). Catalysed by ribonucleoside-diphosphate reductase alpha chain: nrdA (M832_05480); ribonucleoside-diphosphate reductase beta chain: nrdB (M832_05470).
2) dADP <=> dATP. ATP + dADP <=> ADP + dATP (R01137, EC 2.7.4.6). Catalysed by nucleoside-diphosphate kinase: ndk (M832_09230).
3) New starting compound: GDP => dGDP. dGDP + Thioredoxin disulfide + H2O <=> GDP + Thioredoxin (R02019, EC 1.17.4.1). Catalysed by ribonucleoside-diphosphate reductase alpha chain: nrdA; ribonucleoside-diphosphate reductase beta chain: nrdB.
4) dGDP <=> dGTP. ATP + dGDP <=> ADP + dGTP (R01857, EC 2.7.4.6). Catalysed by nucleoside-diphosphate kinase: ndk.
5) New starting compound: CDP => dCDP. dCDP + Thioredoxin disulfide + H2O <=> Thioredoxin + CDP (R02024, EC 1.17.4.1). Catalysed by ribonucleoside-diphosphate reductase alpha chain: nrdA; ribonucleoside-diphosphate reductase beta chain: nrdB.
6) dCDP => dCTP. ATP + dCDP <=> ADP + dCTP (R02326, EC 2.7.4.6). Catalysed by nucleoside-diphosphate kinase: ndk.
7) New starting compound: UDP => dUDP. dUDP + Thioredoxin disulfide + H2O <=> Thioredoxin + UDP (R02018, EC 1.17.4.1). Catalysed by ribonucleoside-diphosphate reductase alpha chain: nrdA; ribonucleoside-diphosphate reductase beta chain: nrdB.
8) dUDP => dUTP. ATP + dUDP <=> ADP + dUTP (R02331, EC 2.7.4.6). Catalysed by nucleoside-diphosphate kinase: ndk.

[Adenine ribonucleotide degradation, AMP => Urate (module M00958, partly present)]
1) AMP => IMP. Reaction R00181. No gene is listed for this step.
2) IMP => Inosine. IMP + H2O <=> Inosine + Orthophosphate (R01126, EC 3.1.3.5). Catalysed by 5'/3'-nucleotidase: surE (M832_03340).
3) From the substrate of step 1: AMP => Adenosine. AMP + H2O <=> Adenosine + Orthophosphate (R00183, EC 3.1.3.5). Catalysed by 5'/3'-nucleotidase: surE.
4) Adenosine => Inosine. Adenosine + H2O <=> Inosine + Ammonia (R01560, EC 3.5.4.4). Catalysed by purine-nucleoside/S-methyl-5'-thioadenosine phosphorylase / adenosine deaminase: M832_02290.
5) Inosine <=> Hypoxanthine. Inosine + Orthophosphate <=> Hypoxanthine + alpha-D-Ribose 1-phosphate (R01863, EC 2.4.2.1). Catalysed by purine-nucleoside/S-methyl-5'-thioadenosine phosphorylase / adenosine deaminase: M832_02290.
6) Hypoxanthine => Xanthine. Reaction R01768 or R01769. No gene is listed for this step.
7) Xanthine => Urate. Reaction R02103 or R02107. No gene is listed for this step.

[Adenine ribonucleotide biosynthesis, IMP => ADP,ATP (module M00049, partly present)]
1) IMP => N6-(1,2-Dicarboxyethyl)-AMP. Reaction R01135. No gene is listed for this step.
2) N6-(1,2-Dicarboxyethyl)-AMP => AMP. Reaction R01083. No gene is listed for this step.
3) AMP <=> ADP. ATP + AMP <=> 2 ADP (R00127, EC 2.7.4.3). Catalysed by adenylate kinase: adk (M832_03470), adk_2 (M832_05200).
4) ADP <=> ATP. ATP + NDP <=> ADP + Nucleoside triphosphate (R00331, EC 2.7.4.6). Catalysed by nucleoside-diphosphate kinase: ndk.

[Guanine ribonucleotide biosynthesis, IMP => GDP,GTP (module M00050, partly present)]
1) IMP => Xanthosine 5'-phosphate. Reaction R01130. No gene is listed for this step.
2) Xanthosine 5'-phosphate => GMP. Reaction R01230 or R01231. No gene is listed for this step.
3) GMP <=> GDP. ATP + GMP <=> ADP + GDP (R00332, EC 2.7.4.8). Catalysed by guanylate kinase: gmk (M832_04260).
4) GDP <=> GTP. ATP + GDP <=> ADP + GTP (R00330, EC 2.7.4.6). Catalysed by nucleoside-diphosphate kinase: ndk.

[Guanine ribonucleotide degradation, GMP => Urate (module M00959, partly present)]
1) GMP => Guanosine. GMP + H2O <=> Guanosine + Orthophosphate (R01227, EC 3.1.3.5). Catalysed by 5'/3'-nucleotidase: surE.
2) Guanosine <=> Guanine. Guanosine + Orthophosphate <=> Guanine + alpha-D-Ribose 1-phosphate (R02147, EC 2.4.2.1). Catalysed by purine-nucleoside/S-methyl-5'-thioadenosine phosphorylase / adenosine deaminase: M832_02290.
3) Guanine => Xanthine. Reaction R01676. No gene is listed for this step.
4) Xanthine => Urate. Reaction R02103 or R02107. No gene is listed for this step.

[Further reactions]
  AMP => Adenine. AMP + H2O <=> Adenine + D-Ribose 5-phosphate (R00182, EC 3.2.2.4). Catalysed by AMP nucleosidase: M832_06410.
  dAMP <=> dADP. ATP + dAMP <=> ADP + dADP (R01547, EC 2.7.4.3). Catalysed by adenylate kinase: adk, adk_2.
  dAMP <=> Deoxyadenosine. dAMP + H2O <=> Deoxyadenosine + Orthophosphate (R02088, EC 3.1.3.5). Catalysed by 5'/3'-nucleotidase: surE.
  Adenosine <=> Adenine. Adenosine + Orthophosphate <=> Adenine + alpha-D-Ribose 1-phosphate (R01561, EC 2.4.2.1). Catalysed by purine-nucleoside/S-methyl-5'-thioadenosine phosphorylase / adenosine deaminase: M832_02290.
  Xanthosine 5'-phosphate => Xanthosine. Xanthosine 5'-phosphate + H2O <=> Xanthosine + Orthophosphate (R02719, EC 3.1.3.5). Catalysed by 5'/3'-nucleotidase: surE.
  dGMP <=> Deoxyguanosine. dGMP + H2O <=> Deoxyguanosine + Orthophosphate (R01968, EC 3.1.3.5). Catalysed by 5'/3'-nucleotidase: surE.
  dGMP <=> dGDP. ATP + dGMP <=> ADP + dGDP (R02090, EC 2.7.4.8). Catalysed by guanylate kinase: gmk.
  dZMP => dZDP. dZMP + ATP <=> dZDP + ADP (R12852, EC 2.7.4.8). Catalysed by guanylate kinase: gmk.
  dZDP => dZTP. dZDP + ATP <=> dZTP + ADP (R12853, EC 2.7.4.6). Catalysed by nucleoside-diphosphate kinase: ndk.
  IDP <=> ITP. ATP + IDP <=> ADP + ITP (R00722, EC 2.7.4.6). Catalysed by nucleoside-diphosphate kinase: ndk.
  dIDP <=> dITP. ATP + dIDP <=> ADP + dITP (R03530, EC 2.7.4.6). Catalysed by nucleoside-diphosphate kinase: ndk.
  3'-AMP => Adenosine. 3'-AMP + H2O <=> Adenosine + Orthophosphate (R01562, EC 3.1.3.6). Catalysed by 5'/3'-nucleotidase: surE.
  Guanosine 3'-phosphate => Guanosine. Guanosine 3'-phosphate + H2O <=> Guanosine + Orthophosphate (R02148, EC 3.1.3.6). Catalysed by 5'/3'-nucleotidase: surE.

[Modules complete in this genome]
  Deoxyribonucleotide biosynthesis, ADP/GDP/CDP/UDP => dATP/dGTP/dCTP/dUTP (M00053)
